Organism: Allochromatium vinosum DSM 180. Proteins placed by automatic annotation (unreviewed entries).

Sub-pathway: chorismate from D-erythrose 4-phosphate and phosphoenolpyruvate
Step 1 of 7: 3-deoxy-7-phosphoheptulonate synthase (EC 2.5.1.54). Genes: Alvin_2701 (D3RPZ9)
  D-erythrose 4-phosphate + phosphoenolpyruvate + H2O = 7-phospho-2-dehydro-3-deoxy-D-arabino-heptonate + phosphate [RHEA:14717]
Step 2 of 7: 3-dehydroquinate synthase (EC 4.2.3.4). Genes: aroB (Alvin_3060, D3RS23)
  7-phospho-2-dehydro-3-deoxy-D-arabino-heptonate = 3-dehydroquinate + phosphate [RHEA:21968]
Step 3 of 7: 3-dehydroquinate dehydratase (EC 4.2.1.10). Genes: aroQ (Alvin_1908, D3RUH3)
  3-dehydroquinate = 3-dehydroshikimate + H2O [RHEA:21096]
Step 4 of 7: shikimate dehydrogenase (NADP(+)) (EC 1.1.1.25). Genes: aroE (Alvin_3065, D3RS28)
  shikimate + NADP(+) = 3-dehydroshikimate + NADPH + H(+) [RHEA:17737]
Step 5 of 7: shikimate kinase (EC 2.7.1.71). Genes: aroK (Alvin_3059, D3RS22)
  shikimate + ATP = 3-phosphoshikimate + ADP + H(+) [RHEA:13121]
Step 6 of 7: 3-phosphoshikimate 1-carboxyvinyltransferase (EC 2.5.1.19). Genes: aroA (Alvin_1647, D3RTS0)
  3-phosphoshikimate + phosphoenolpyruvate = 5-O-(1-carboxyvinyl)-3-phosphoshikimate + phosphate [RHEA:21256]
Step 7 of 7: chorismate synthase (EC 4.2.3.5). Genes: aroC (Alvin_2133, D3RVP2)
  5-O-(1-carboxyvinyl)-3-phosphoshikimate = chorismate + phosphate [RHEA:21020]

Pathway: chorismate biosynthesis (metabolic intermediate biosynthesis) in Allochromatium vinosum DSM 180.
